Organism: Rattus norvegicus (translated from human by orthology)

Regulation collected from pathway and interaction resources:
1. Phosphorylation at Thr117 by Akt1 [SIGNOR; PMID 20086174, 20231902]; Akt3 [SIGNOR; PMID 20231902]; Akt2 [SIGNOR; PMID 20231902]
2. Dephosphorylation at Thr180 by Ppp2ca [SIGNOR; PMID 23431053]
3. Phosphorylation at Thr180 by [this gene product] [HPRD, KEA, PhosphoSite, REACH, RLIMS-P, SIGNOR; PMID 12554736, 20231902, 22590567, 25607644, 29063833]; Ppp2ca [SIGNOR; PMID 23431053]; [this gene product] [PhosphoSite, SIGNOR; PMID 20231902]; Ppp2cal1 [SIGNOR; PMID 23431053]
4. Phosphorylation at Ser316 by Grk2 [REACH, RLIMS-P, SIGNOR, Sparser; PMID 23904266]; Plk1 [PhosphoSite, REACH, Sparser; PMID 33280275]
5. Phosphorylation at Thr384 by Akt1 [SIGNOR; PMID 20086174]

Target: Stk3
Identifier: O54748
Protein name: Serine/threonine-protein kinase 3